Cytoskeleton organisation > microtubular network > microtubule Tubulin heterodimer formation > Augmin gamma-Tubulin Ring Complex recruiting complex > component AUG4
Oryza brachyantha, MapMan bin assignment (PLAZA 5.0)

Identifier: 20.1.2.2.4
Parent bin: Cytoskeleton organisation > microtubular network > microtubule Tubulin heterodimer formation > Augmin gamma-Tubulin Ring Complex recruiting complex

Genes assigned to this bin (1):
- LOC102709140 (AUGMIN subunit 4)
